Organism: Pseudomonas panipatensis. Proteins placed by automatic annotation (unreviewed entries).

Sub-pathway: 2-amino-4-hydroxy-6-hydroxymethyl-7,8-dihydropteridine diphosphate from 7,8-dihydroneopterin triphosphate
Step 3 of 4: dihydroneopterin aldolase (EC 4.1.2.25); 7,8-dihydroneopterin epimerase (EC 5.1.99.8). Genes: SAMN05216272_107331 (A0A1G8JDV2)
  7,8-dihydroneopterin = 6-hydroxymethyl-7,8-dihydropterin + glycolaldehyde [RHEA:10540]
  7,8-dihydroneopterin = 7,8-dihydromonapterin [RHEA:45328]

Sub-pathway: 7,8-dihydrofolate from 2-amino-4-hydroxy-6-hydroxymethyl-7,8-dihydropteridine diphosphate and 4-aminobenzoate
Step 1 of 2: dihydropteroate synthase (EC 2.5.1.15). Genes: SAMN05216272_105367 (A0A1G8HPE6)
  (7,8-dihydropterin-6-yl)methyl diphosphate + 4-aminobenzoate = 7,8-dihydropteroate + diphosphate [RHEA:19949]
Step 2 of 2: tetrahydrofolate synthase (EC 6.3.2.17); dihydrofolate synthase (EC 6.3.2.12). Genes: SAMN05216272_101459 (A0A1G8C9J1)
  (6S)-5,6,7,8-tetrahydrofolyl-(gamma-L-Glu)(n) + L-glutamate + ATP = (6S)-5,6,7,8-tetrahydrofolyl-(gamma-L-Glu)(n+1) + ADP + phosphate + H(+) [RHEA:10580]
  7,8-dihydropteroate + L-glutamate + ATP = 7,8-dihydrofolate + ADP + phosphate + H(+) [RHEA:23584]
  10-formyltetrahydrofolyl-(gamma-L-Glu)(n) + L-glutamate + ATP = 10-formyltetrahydrofolyl-(gamma-L-Glu)(n+1) + ADP + phosphate + H(+) [RHEA:51904]
  (6R)-5,10-methylenetetrahydrofolyl-(gamma-L-Glu)(n) + L-glutamate + ATP = (6R)-5,10-methylenetetrahydrofolyl-(gamma-L-Glu)(n+1) + ADP + phosphate + H(+) [RHEA:51912]

Sub-pathway: 5,6,7,8-tetrahydrofolate from 7,8-dihydrofolate
Step 1 of 1: dihydrofolate reductase (EC 1.5.1.3). Genes: SAMN05216272_108174 (A0A1G8K0K4)
  (6S)-5,6,7,8-tetrahydrofolate + NADP(+) = 7,8-dihydrofolate + NADPH + H(+) [RHEA:15009]

Not placed at a step:
Other members. Genes: SAMN05216272_105393 (A0A1G8HQX7), SAMN05216272_107332 (A0A1G8JEP7)

Pathway: tetrahydrofolate biosynthesis (cofactor biosynthesis) in Pseudomonas panipatensis.
